# RNA biosynthesis > RNA polymerase II-dependent transcription > transcription initiation > TFIIf basal transcription factor heterodimer

Organism: Spirodela polyrhiza
Source: MapMan bin assignment (MapMan store resource 545)

RNA biosynthesis > RNA polymerase II-dependent transcription > transcription initiation > TFIIf basal transcription factor heterodimer > subunit alpha (1):
- spipo10g0027200

RNA biosynthesis > RNA polymerase II-dependent transcription > transcription initiation > TFIIf basal transcription factor heterodimer > subunit beta (1):
- spipo0g0085600

Identifier: 15.3.3.4
Parent bin: RNA biosynthesis > RNA polymerase II-dependent transcription > transcription initiation
Child terms with annotated genes: RNA biosynthesis > RNA polymerase II-dependent transcription > transcription initiation > TFIIf basal transcription factor heterodimer > subunit alpha (1); RNA biosynthesis > RNA polymerase II-dependent transcription > transcription initiation > TFIIf basal transcription factor heterodimer > subunit beta (1)
